Polypeptide chain elongation in Lampropedia puyangensis

Class: Protein biosynthesis. Proteins placed by automatic annotation (unreviewed entries).

Other members. Genes: efp (E9531_00215, A0A4S8FBR2)
